MapMan bin: not assigned > no ontology > ABC1 family protein;transport > ABC transporters and multidrug resistance systems;stress > abiotic
Species: Chlamydomonas reinhardtii
Database: MapMan bin assignment (MapMan 3, JGI v5.5)
Parent bin: not assigned > no ontology > ABC1 family protein;transport > ABC transporters and multidrug resistance systems;stress

Genes assigned to this bin (1):
- CHLRE_13g570350v5 (uncharacterized protein)
